Cationic antimicrobial peptide (CAMP) resistance - Helicobacter felis
KEGG pathway hfe01503
Organism: Helicobacter felis (Prokaryotes > Bacteria > Campylobacterota > Helicobacter)
Derived from the reference map by orthology, which does not show that the pathway is active here.
Class: Human Diseases > Drug resistance: antimicrobial

Cationic antimicrobial peptides (CAMPs) play an important role in host defense against microbial infection and are key components of the innate immune response. These are found among all classes of life ranging from prokaryotes to humans. In addition to the natural peptides, thousands of synthetic variants have been produced. CAMPs weaken the integrity of the bacterial inner and outer membranes and subsequently kill bacterial cells. On the other hand, bacteria have developed a number of mechanisms against CAMPs. These resistance mechanisms include decreased affinity to CAMPs by substitution of anionic cell surface constituents with cationic molecules; biosynthesis and crosslinking of cell envelope components; external trapping mechanisms that bind or neutralize the CAMPs by direct secretion of proteins, or the release of CAMPs binding molecules from the host cell surface; membrane efflux pumps; and production of peptidases.

Interactions and regulation (reference wiring, genes placed by orthology)
* lpxA activates KDO2-lipid A.

Genes
* HFELIS_06250: conserved hypothetical integral membrane protein [K03760; EC 2.7.8.43]
* HFELIS_03590: putative N-acetylmuramoyl-L-alanine amidase [K01448; EC 3.5.1.28]
* htrA (HFELIS_07420): serine protease (protease DO) [K04771; EC 3.4.21.107]
* lpxA (HFELIS_07000): Acyl-[acyl-carrier-protein]--UDP-N-acetylglucos amine O-acyltransferase [K00677; EC 2.3.1.129]

Related pathways
* Amino sugar and nucleotide sugar metabolism; Lipopolysaccharide biosynthesis; Two-component system
